# Cobalamin transport and metabolism - Spirosoma linguale
KEGG pathway sli04980
Organism: Spirosoma linguale (Prokaryotes > Bacteria > Bacteroidota > Spirosoma)
Derived from the reference map by orthology, which does not show that the pathway is active here.
Class: Organismal Systems > Digestive system

Interactions and regulation (reference wiring, genes placed by orthology):
- Key: -> activation, -| inhibition, => induced expression, =| repressed expression, --- binding, -+- dissociation, ..> indirect effect, -/- lost interaction, ... state change.
- Slin_1099 [MMAB] -> Cob(II)alamin (binding/association)
- Cobamide coenzyme -> Slin_6640 [MUT]/Slin_6641 [MUT]
- Cobamide coenzyme --- Slin_1173 [MMAA]
- Slin_1173 [MMAA] --- Slin_6640 [MUT]/Slin_6641 [MUT]

Genes:
- Slin_1099: ATP/cobalamin adenosyltransferase [K00798; EC 2.5.1.17]
- Slin_1173: LAO/AO transport system ATPase [K07588; EC 3.6.5.-]
- Slin_6640: methylmalonyl-CoA mutase, large subunit [K01847; EC 5.4.99.2]
- Slin_6641: Methylmalonyl-CoA mutase [K01847; EC 5.4.99.2]
- Slin_4250: methionine synthase [K00548; EC 2.1.1.13]
